hypoglycin biosynthesis in Fragilariopsis cylindrus
Subsystem of 16bestgem Fragilariopsis cylindrus, a genome-scale metabolic model of Fragilariopsis cylindrus. It holds 3 reactions and 6 genes.

- (2Z)-2-aminobut-2-enoate => 2-iminobutanoate in the cytosol. RXN-15121, no gene assigned.
- 2-iminobutanoate + H2O + H+ => 2-oxobutanoate + ammonium in the cytosol. RXN-15123, encoded by (FRACYDRAFT_202664 and FRACYDRAFT_195973) or (FRACYDRAFT_201699) or (FRACYDRAFT_160918).
- glutathione + hypoglycin A => hypoglycin B + L-cysteinylglycine in the cytosol. gamma-glutamyltransferase, encoded by (FRACYDRAFT_229350) or (FRACYDRAFT_179608).

Genes: FRACYDRAFT_202664, FRACYDRAFT_195973, FRACYDRAFT_201699, FRACYDRAFT_160918, FRACYDRAFT_229350, FRACYDRAFT_179608